# RNA biosynthesis > transcriptional regulation > Homeobox  transcription factor superfamily > transcription factor (zf-HD)

Organism: Panicum hallii
Source: MapMan bin assignment (PLAZA 5.0)

Genes assigned to this bin (15):
Pahal.2G295300, Pahal.8G014800, Pahal.9G242200, Pahal.6G214700, Pahal.3G013700, Pahal.2G264100, Pahal.8G070000, Pahal.1G365300, Pahal.2G264200, Pahal.7G153300, Pahal.6G239000, Pahal.3G057800, Pahal.3G168200, Pahal.6G214200, Pahal.9G111400

Identifier: 15.5.3.12
Parent bin: RNA biosynthesis > transcriptional regulation > Homeobox  transcription factor superfamily
